A KEGG organism pathway
Organism: Podospora pseudocomata (Eukaryotes > Fungi > Ascomycetes > Sordariomycetes)
The steps and any description are KEGG's general ones. This genome's genes are matched to them by orthology.

[Reactions]
  Formamide => Ammonia. Formamide + H2O <=> Formate + Ammonia (R00524, EC 3.5.1.49). Catalysed by formamidase: QC762_506160 (87910944).
  alpha-Aminopropiononitrile => Alanine. alpha-Aminopropiononitrile + 2 H2O <=> Alanine + Ammonia (R03542, EC 3.5.5.1). Catalysed by nitrilase: QC762_0027220 (87902715), QC762_305180 (87908722), QC762_309820 (87909186).
  gamma-Amino-gamma-cyanobutanoate => Glutamate. gamma-Amino-gamma-cyanobutanoate + 2 H2O <=> Glutamate + Ammonia (R01887, EC 3.5.5.1). Catalysed by nitrilase: QC762_0027220, QC762_305180, QC762_309820.
  L-Asparagine => L-Aspartate. L-Asparagine + H2O <=> L-Aspartate + Ammonia (R00485, EC 3.5.1.1). Catalysed by L-asparaginase: QC762_123350 (87906659), QC762_405810 (87909940).
  3-Cyano-L-alanine => gamma-Glutamyl-beta-cyanoalanine. 3-Cyano-L-alanine + L-Glutamate <=> gamma-Glutamyl-beta-cyanoalanine + H2O (R03970, EC 2.3.2.2). Catalysed by gamma-glutamyltranspeptidase / glutathione hydrolase: QC762_210670 (87907873), QC762_307450 (87908944).
  3-Aminopropiononitrile => gamma-Glutamyl-beta-aminopropiononitrile. 3-Aminopropiononitrile + L-Glutamate <=> gamma-Glutamyl-beta-aminopropiononitrile + H2O (R03971, EC 2.3.2.2). Catalysed by gamma-glutamyltranspeptidase / glutathione hydrolase: QC762_210670, QC762_307450.
  Dhurrin => (S)-4-Hydroxymandelonitrile. Dhurrin + H2O <=> (S)-4-Hydroxymandelonitrile + beta-D-Glucose (R10035, EC 3.2.1.21). Catalysed by beta-glucosidase: QC762_710520 (87913804); beta-glucosidase: CEL3A (87903039), QC762_108840 (87905210), QC762_209330 (87907747), QC762_210270 (87907836), QC762_403750 (87909737), BGL4_1 (87911249), QC762_610960 (87912684), BGL4_2 (87913077).
  Glycine <=> L-Serine. 5,10-Methylenetetrahydrofolate + Glycine + H2O <=> Tetrahydrofolate + L-Serine (R00945, EC 2.1.2.1). Catalysed by glycine hydroxymethyltransferase: CBS2 (87909426), SHM2 (87911221).
  Prunasin => Mandelonitrile. Prunasin + H2O <=> Mandelonitrile + D-Glucose (R02558, EC 3.2.1.21). Catalysed by beta-glucosidase: QC762_710520; beta-glucosidase: CEL3A, QC762_108840, QC762_209330, QC762_210270, QC762_403750, BGL4_1, QC762_610960, BGL4_2.
  Amygdalin => Prunasin. Prunasin + D-Glucose <=> Amygdalin + H2O (R02985, EC 3.2.1.21). Catalysed by beta-glucosidase: QC762_710520; beta-glucosidase: CEL3A, QC762_108840, QC762_209330, QC762_210270, QC762_403750, BGL4_1, QC762_610960, BGL4_2.
  Lotaustralin => (2R)-2-Hydroxy-2-methylbutanenitrile. Lotaustralin + H2O <=> (2R)-2-Hydroxy-2-methylbutanenitrile + beta-D-Glucose (R10039, EC 3.2.1.21). Catalysed by beta-glucosidase: QC762_710520; beta-glucosidase: CEL3A, QC762_108840, QC762_209330, QC762_210270, QC762_403750, BGL4_1, QC762_610960, BGL4_2.
  Linamarin => Acetone cyanohydrin. Linamarin + H2O <=> Acetone cyanohydrin + beta-D-Glucose (R10040, EC 3.2.1.21). Catalysed by beta-glucosidase: QC762_710520; beta-glucosidase: CEL3A, QC762_108840, QC762_209330, QC762_210270, QC762_403750, BGL4_1, QC762_610960, BGL4_2.

This pathway is Cyanoamino acid metabolism - Podospora pseudocomata.
KEGG pathway ppsd00460
Class: Metabolism > Metabolism of other amino acids
